Organism: [Clostridium] asparagiforme DSM 15981. Proteins placed by automatic annotation (unreviewed entries).

Sub-pathway: L-isoleucine from 2-oxobutanoate
Step 1 of 4: acetolactate synthase (EC 2.2.1.6). Genes: ilvN (CLOSTASPAR_01825, C0CXV0), ilvB (CLOSTASPAR_01826, C0CXV1), ilvB (CLOSTASPAR_02453, C0CZM6), ilvN (CLOSTASPAR_03929, C0D3T8)
  2 pyruvate + H(+) = (2S)-2-acetolactate + CO2 [RHEA:25249]
Step 2 of 4: ketol-acid reductoisomerase (NADP(+)) (EC 1.1.1.86); ketol-acid reductoisomerase [NAD(P)(+)] (EC 1.1.1.383). Genes: ilvC (CLOSTASPAR_03928, C0D3T7)
  (2R)-2,3-dihydroxy-3-methylbutanoate + NADP(+) = (2S)-2-acetolactate + NADPH + H(+) [RHEA:22068]
  (2R,3R)-2,3-dihydroxy-3-methylpentanoate + NADP(+) = (S)-2-ethyl-2-hydroxy-3-oxobutanoate + NADPH + H(+) [RHEA:13493]
Step 3 of 4: dihydroxy-acid dehydratase (EC 4.2.1.9). Genes: ilvD (CLOSTASPAR_02452, C0CZM5)
  (2R,3R)-2,3-dihydroxy-3-methylpentanoate = (S)-3-methyl-2-oxopentanoate + H2O [RHEA:27694]
  (2R)-2,3-dihydroxy-3-methylbutanoate = 3-methyl-2-oxobutanoate + H2O [RHEA:24809]
Step 4 of 4: branched-chain-amino-acid transaminase (EC 2.6.1.42). Genes: ilvE (CLOSTASPAR_00427, C0CTX8)
  L-leucine + 2-oxoglutarate = 4-methyl-2-oxopentanoate + L-glutamate [RHEA:18321]
  L-valine + 2-oxoglutarate = 3-methyl-2-oxobutanoate + L-glutamate [RHEA:24813]
  L-isoleucine + 2-oxoglutarate = (S)-3-methyl-2-oxopentanoate + L-glutamate [RHEA:24801]
Step 4 of 4: branched-chain-amino-acid transaminase (EC 2.6.1.42). Genes: ilvE (CLOSTASPAR_00027, C0CST3)
  L-valine + 2-oxoglutarate = 3-methyl-2-oxobutanoate + L-glutamate [RHEA:24813]
  L-isoleucine + 2-oxoglutarate = (S)-3-methyl-2-oxopentanoate + L-glutamate [RHEA:24801]
  L-leucine + 2-oxoglutarate = 4-methyl-2-oxopentanoate + L-glutamate [RHEA:18321]

Pathway: L-isoleucine biosynthesis (amino-acid biosynthesis) in [Clostridium] asparagiforme DSM 15981.
